# Zcchc18
Organism: Mus musculus (translated from human by orthology)
Evidence: text mining, prediction, high-throughput screens or automatic expansion of pathway diagrams; not curated as such by hand
Identifier: Q8VD24
Protein name: Zinc finger CCHC domain-containing protein 18

Text-mined or predicted regulation:
Transcription factors without a cited paper, each regulates transcription of Zcchc18: Cebpa, Ctcf, Fos, Hnf4a, Prdm14, Stat1, Tfap2c [PAZAR, DoRothEA confidence D]; Egr1 [JASPAR, PAZAR, DoRothEA confidence C]; Esr2 [ReMap, DoRothEA confidence D]